Organism: Olea europaea
Source: MapMan bin assignment (PLAZA 5.0)

Genes assigned to this bin (2):
- Oeu010397.1
- Oeu018597.1

MapMan bin: Nutrient uptake > metal homeostasis > iron > iron storage > iron transporter (PIC)
Identifier: 25.4.2.4.2
Parent bin: Nutrient uptake > metal homeostasis > iron > iron storage
